Putative Transporters in Ralstonia mannitolilytica SN82F48
Subsystem of EMBL GEMs Ralstonia mannitolilytica SN82F48, a genome-scale metabolic model of Ralstonia mannitolilytica SN82F48. It holds 4 reactions and 2 genes.
The model file names no subsystems; reactions are grouped by the subsystem or pathway that their identifiers have in BiGG, VMH, KEGG or MetaCyc, so a group may be only a fragment of its pathway.

1. Cyanate transport via proton symport
   Cyanate [extracellular space] + H+ [extracellular space] -> Cyanate [cytosol] + H+ [cytosol]
   Genes: TK49_RS20095 [WP_045219430_1]

2. D-glucarate transport via proton symport, reversible
   D-Glucarate [extracellular space] + H+ [extracellular space] <-> D-Glucarate [cytosol] + H+ [cytosol]

3. 3-hydroxycinnamic acid transport via proton symport, reversible
   3-hydroxycinnamic acid [extracellular space] + H+ [extracellular space] <-> 3-hydroxycinnamic acid [cytosol] + H+ [cytosol]
   Genes: TK49_RS20025 [WP_045219404_1]

4. 3-(3-hydroxyphenyl)propionate transport via proton symport, reversible
   3-(3-hydroxy-phenyl)propionate [extracellular space] + H+ [extracellular space] <-> 3-(3-hydroxy-phenyl)propionate [cytosol] + H+ [cytosol]
   Genes: TK49_RS20025 [WP_045219404_1]